TRBV5-4: predicted functional interactions
Reactome functional interaction network. Organism: Homo sapiens.

- TRBV5-4 has a predicted functional interaction (classifier score) with CRTAM (0.89), TRAC (0.89), TRAV12-2 (0.91), TRAV13-1 (0.88), TRAV8-2 (0.89), TRAV8-4 (0.88), TRBC1 (0.89), TRBV11-2 (0.88), TRBV19 (0.88), TRBV2 (0.91), TRBV20-1 (0.92), TRBV29-1 (0.88), TRBV5-1 (0.89), TRBV5-6 (0.88), TRBV6-5 (0.90), TRBV7-6 (0.88), TRBV9 (0.88).